Organism: Marchantia polymorpha
Source: MapMan bin assignment (PLAZA 5.0)

Nucleobase cation transporter (1):
Mapoly0002s0120

MapMan bin: Solute transport > carrier-mediated transport > APC superfamily > NCS-1 family
Identifier: 24.2.3.2
Parent bin: Solute transport > carrier-mediated transport > APC superfamily
Child terms with annotated genes: Solute transport > carrier-mediated transport > APC superfamily > NCS-1 family > nucleobase cation transporter (PLUTO) (1)
